Glycosaminoglycan degradation - Aspergillus niger (black aspergilli)
KEGG pathway ang00531
Organism: Aspergillus niger (black aspergilli) (Eukaryotes > Fungi > Ascomycetes > Eurotiomycetes)
The steps and any description are KEGG's general ones. This genome's genes are matched to them by orthology.
Class: Metabolism > Glycan biosynthesis and metabolism

Reactions
- (GlcA)2 (GlcN)1 (GlcNAc)1 (S)3 => (GlcA)2 (GlcN)1 (GlcNAc)1 (S)2. G13036 + H2O <=> G13037 + Sulfate (R07814, EC 3.10.1.1). Catalysed by N-sulfoglucosamine sulfohydrolase: An07g01010.
- (GlcA)2 (GlcNAc)1 (S)1 => (GlcA)1 (GlcNAc)1 (S)1. G13040 + H2O <=> G09660 + D-Glucuronate (R07818, EC 3.2.1.31). Catalysed by beta-glucuronidase: An01g01260.
- (Gal)1 (GlcNAc)2 (S)1 => (Gal)1 (GlcNAc)1 (S)1. G13074 + H2O <=> G01391 + N-Acetyl-D-glucosamine (R07809, EC 3.2.1.52). Catalysed by hexosaminidase: An01g01920, An03g02960, An09g02240.
- (Gal)1 (GlcNAc)2 (S)2 => (Gal)1 (GlcNAc)1 (S)1. G13073 + H2O <=> G01391 + N-Acetyl-D-glucosamine 6-sulfate (R07810, EC 3.2.1.52). Catalysed by hexosaminidase: An01g01920, An03g02960, An09g02240.
- (GlcA)2 (GlcNAc)2 => (GlcA)1 (GlcNAc)2. G00526 + H2O <=> G00711 + D-Glucuronate (R10830, EC 3.2.1.31). Catalysed by beta-glucuronidase: An01g01260.
- (GlcA)1 (GlcNAc)2 <=> (GlcA)1 (GlcNAc)1. G00711 + H2O <=> G10008 + N-Acetyl-D-glucosamine (R10831, EC 3.2.1.52). Catalysed by beta-N-acetylhexosaminidase: An02g07590, An16g09090.

Compounds on the reference map, across all species
Dermatan sulfate; Keratan sulfate; Chondroitin 4-sulfate; Heparan sulfate; (GlcA)2 (GlcNAc)2; (GlcA)1 (GlcNAc)2; DWA-2; (Gal)1 (GlcNAc)1 (S)1; (Gal)2 (GlcNAc)2 (S)3; (Gal)2 (GlcNAc)2 (S)2; (GlcA)1 (GlcNAc)1; (GlcA)1 (GlcNAc)1 (S)1; (GlcA)1 (GlcNAc)1; Hyaluronic acid; (GalNAc)2 (GlcA)1 (S)2; (GlcA)2 (GlcN)1 (GlcNAc)1 (LIdoA)1 (S)4; (GlcA)2 (GlcN)1 (GlcNAc)1 (LIdoA)1 (S)3; (GlcA)2 (GlcN)1 (GlcNAc)1 (S)3; (GlcA)2 (GlcN)1 (GlcNAc)1 (S)2; (GlcA)2 (GlcNAc)2 (S)2; (GlcA)2 (GlcNAc)1 (S)2; (GlcA)2 (GlcNAc)1 (S)1; (GalNAc)2 (GlcA)1 (LIdoA)1 (S)3; (GalNAc)2 (GlcA)1 (LIdoA)1 (S)2; (GalNAc)2 (GlcA)1 (S)1; (Gal)1 (GlcNAc)2 (S)2; (Gal)1 (GlcNAc)2 (S)1
